# Protein modification > phosphorylation > CMGC protein kinase superfamily > CDK protein kinase families > protein kinase (CDKB)

Organism: Capsicum annuum
Source: MapMan bin assignment (PLAZA 5.0)

Genes assigned to this bin (2):
- CAN.G1092.5
- CAN.G1330.20

Identifier: 18.4.3.1.2
Parent bin: Protein modification > phosphorylation > CMGC protein kinase superfamily > CDK protein kinase families
